A KEGG organism pathway
Organism: Candidatus Methanomassiliicoccus intestinalis Issoire-Mx1 (Prokaryotes > Archaea > Thermoplasmatota > Methanomassiliicoccus)
Derived from the reference map by orthology, which does not show that the pathway is active here.

[Reaction sequence 1 (genes listed for only part of it)]
1) 3-Methyl-2-oxobutanoic acid => 2-Dehydropantoate. Reaction R01226. No gene is listed for this step.
2) 2-Dehydropantoate <=> (R)-Pantoate. (R)-Pantoate + NADP+ <=> 2-Dehydropantoate + NADPH + H+ (R02472, EC 1.1.1.169). Catalysed by 2-dehydropantoate 2-reductase: MMINT_02410.
3) (R)-Pantoate => (R)-4-Phosphopantoate. ATP + (R)-Pantoate <=> ADP + (R)-4-Phosphopantoate (R09378, EC 2.7.1.169). Catalysed by pantoate kinase: MMINT_18570.
4) (R)-4-Phosphopantoate => D-4'-Phosphopantothenate. ATP + (R)-4-Phosphopantoate + beta-Alanine <=> AMP + Diphosphate + D-4'-Phosphopantothenate (R09379, EC 6.3.2.36). Catalysed by 4-phosphopantoate---beta-alanine ligase: MMINT_02640.
5) D-4'-Phosphopantothenate => (R)-4'-Phosphopantothenoyl-L-cysteine. CTP + D-4'-Phosphopantothenate + L-Cysteine <=> CMP + Diphosphate + (R)-4'-Phosphopantothenoyl-L-cysteine (R04231, EC 6.3.2.5). Catalysed by phosphopantothenoylcysteine decarboxylase / phosphopantothenate---cysteine ligase: MMINT_18580.
6) (R)-4'-Phosphopantothenoyl-L-cysteine => Pantetheine 4'-phosphate. (R)-4'-Phosphopantothenoyl-L-cysteine <=> Pantetheine 4'-phosphate + CO2 (R03269, EC 4.1.1.36). Catalysed by phosphopantothenoylcysteine decarboxylase / phosphopantothenate---cysteine ligase: MMINT_18580.
7) Pantetheine 4'-phosphate <=> Dephospho-CoA. Reaction R03035. No gene is listed for this step.
8) Dephospho-CoA => CoA. GTP + Dephospho-CoA <=> GDP + CoA (R12608, EC 2.7.1.237). Catalysed by GTP-dependent dephospho-CoA kinase: MMINT_07120.

[Reaction sequence 2 (genes listed for only part of it)]
1) L-Valine <=> 3-Methyl-2-oxobutanoic acid. L-Valine + 2-Oxoglutarate <=> 3-Methyl-2-oxobutanoic acid + L-Glutamate (R01214, EC 2.6.1.42). Catalysed by branched-chain amino acid aminotransferase: MMINT_00560, MMINT_14310.
2) 3-Methyl-2-oxobutanoic acid => 2-Dehydropantoate. Reaction R01226. No gene is listed for this step.
3) 2-Dehydropantoate <=> (R)-Pantoate. Reaction R02472 (MMINT_02410), as in step 2 of reaction sequence 1.
4) New starting compound: L-Aspartate => beta-Alanine. L-Aspartate <=> beta-Alanine + CO2 (R00489, EC 4.1.1.11). Catalysed by aspartate 1-decarboxylase: MMINT_14195.
5) (R)-Pantoate + beta-Alanine => Pantothenate. Reaction R02473. No gene is listed for this step.

[Further reactions]
* Pyruvate => (S)-2-Acetolactate. (S)-2-Acetolactate + CO2 <=> 2 Pyruvate (R00226, EC 2.2.1.6). Catalysed by acetolactate synthase I/II/III large subunit: MMINT_02270, MMINT_12080; acetolactate synthase I/III small subunit: MMINT_12090.
* (S)-2-Acetolactate => (R)-2,3-Dihydroxy-3-methylbutanoate. (R)-2,3-Dihydroxy-3-methylbutanoate + NADP+ <=> (S)-2-Acetolactate + NADPH + H+ (R04439, EC 1.1.1.86). Catalysed by ketol-acid reductoisomerase: MMINT_02280.
* (R)-2,3-Dihydroxy-3-methylbutanoate => 3-Methyl-2-oxobutanoic acid. (R)-2,3-Dihydroxy-3-methylbutanoate <=> 3-Methyl-2-oxobutanoic acid + H2O (R04441, EC 4.2.1.9). Catalysed by dihydroxy-acid dehydratase: MMINT_14670.

[Other genes on the map]
* MMINT_11000: phosphopantetheine adenylyltransferase/unknown domain fusion protein [K01529; EC 3.6.1.73]

Name of this pathway: Pantothenate and CoA biosynthesis - Candidatus Methanomassiliicoccus intestinalis Issoire-Mx1
KEGG pathway mer00770
Class: Metabolism > Metabolism of cofactors and vitamins

[Modules complete in this genome]
* Valine/isoleucine biosynthesis, pyruvate => valine / 2-oxobutanoate => isoleucine (M00019)
